Organism: Cucumis sativus L.
Source: MapMan bin assignment (PLAZA 5.0)

Genes assigned to this bin (2):
- CsaV3_3G016350
- CsaV3_5G005380

MapMan bin: Cell cycle organisation > cytokinesis > phragmoplast microtubule organization > microtubule-associated protein (MAP65-3)
Identifier: 13.4.3.5
Parent bin: Cell cycle organisation > cytokinesis > phragmoplast microtubule organization
